Regulon: Araip.XJX1I targets
Species: Arachis ipaensis
Database: PlantRegMap
Method: promoter motif matches that lie in conserved elements or pass the FunTFBS conservation filter

Targets with a functional binding site (FunTFBS) (13):
Araip.YRY38, Araip.1G88E, Araip.026EM, Araip.DWF6Z, Araip.ZCD5F, Araip.W3GSP, Araip.04TGY, Araip.9GA1C, Araip.HB16H, Araip.93AYN, Araip.71FLX, Araip.CLK0K, Araip.8C5FW

Targets with a motif in a conserved element (204):
Araip.0P39S Araip.LWT8I Araip.X5WHZ Araip.36N3W Araip.HD6QL Araip.U6Y46 Araip.UDF1Q Araip.2M651 Araip.N4I0G Araip.B4NZS Araip.MI1DI Araip.D07D8 Araip.Y32G0 Araip.T8XU8 Araip.P224D Araip.G6RTW Araip.FVL5K Araip.Q75U4 Araip.JRZ09 Araip.MPN3U Araip.GK5JR Araip.Y7AFG Araip.P8RKN Araip.REG1Z Araip.09VVL
Araip.D70R3 Araip.G4LHX Araip.LXX44 Araip.I58MT Araip.5T3DK Araip.4U5VW Araip.VJ64H Araip.W0D2N Araip.QA54P Araip.SQ1WZ Araip.ZU18G Araip.6ZJ3N Araip.30QH3 Araip.1N7IP Araip.0B439 Araip.F2VI6 Araip.IIQ50 Araip.PT7IJ Araip.NI3S3 Araip.NP46Q Araip.07S51 Araip.Q0ZDP Araip.Y8JCL Araip.KD3P3 Araip.74ZFI
Araip.967BH Araip.R5TJG Araip.G3KFN Araip.F963I Araip.Z8K55 Araip.I0FGY Araip.IC1YQ Araip.5V7IE Araip.GE4AA Araip.SQ4H7 Araip.7MI21 Araip.BH5RW Araip.2JP78 Araip.9J5CP Araip.V2Q0E Araip.F98WF Araip.SW658 Araip.7N3UE Araip.G9Z29 Araip.NYM6Q Araip.ZKI33 Araip.7G62B Araip.N1XQS Araip.QC86V Araip.V263H
Araip.C7K4J Araip.10EAW Araip.CY9QC Araip.V6VZI Araip.K28CA Araip.K6XKE Araip.W4DNX Araip.Q2M7H Araip.IZN1K Araip.X68T0 Araip.7Z0C2 Araip.61N8I Araip.728KK Araip.J1EWX Araip.S5UMB Araip.JA058 Araip.A7CA7 Araip.R9AQR Araip.I1C22 Araip.Q1YQ3 Araip.F6KVE Araip.F3IR2 Araip.99TS6 Araip.439Z1 Araip.NDF0U
Araip.RS9FT Araip.M1IPR Araip.9Y5MC Araip.GN34D Araip.S2QVQ Araip.A4D56 Araip.X58N3 Araip.UW3VD Araip.VDT54 Araip.JQX8H Araip.CFA9Z Araip.UA0W9 Araip.SW8T1 Araip.LP41P Araip.TWL2H Araip.GEY51 Araip.VHE1B Araip.A4R6H Araip.MDT5U Araip.F8I62 Araip.82Y58 Araip.I8RX3 Araip.XZ98F Araip.2Q9GX Araip.35AW1
Araip.ZQ0FS Araip.Z00NF Araip.XFN00 Araip.P1A7T Araip.72682 Araip.Y4NVI Araip.R5EGC Araip.VVG6L Araip.M7E1H Araip.489C1 Araip.B0BC2 Araip.9GM87 Araip.10R90 Araip.3HF0J Araip.HK5CX Araip.W1B6L Araip.XJ3PC Araip.RPI6Q Araip.5EZ9V Araip.R5EWB Araip.BUM43 Araip.GE8AR Araip.K5VWE Araip.AI3RV Araip.P7YCF
Araip.K9GJK Araip.KEX5D Araip.UL9LC Araip.ZP5MJ Araip.K5S58 Araip.ZLS16 Araip.7P728 Araip.V7KJE Araip.X5NU2 Araip.XA9BE Araip.W23GC Araip.PNX61 Araip.V4QCW Araip.3H65R Araip.73E1G Araip.P9YTU Araip.KI88P Araip.7K9N2 Araip.WN9LS Araip.EJD1Z Araip.YP1ST Araip.Q0XJZ Araip.E15FG Araip.54USS Araip.IJ6AF
Araip.9GG4H Araip.40X0M Araip.BDR3P Araip.RBE2T Araip.7TR04 Araip.UI0MX Araip.R4Z67 Araip.0D160 Araip.G9SCQ Araip.0A91K Araip.Z6IWN Araip.Y6FTL Araip.N0TEM Araip.29WB6 Araip.T68Y6 Araip.AEK6A Araip.EW3AB Araip.AC5UQ Araip.DYV42 Araip.3FK8B Araip.YMP06 Araip.Q8NMR Araip.E0NQ0 Araip.DTM34 Araip.SMZ47
Araip.ZRW4P Araip.PP3A4 Araip.X0IGK Araip.RCN03
